Plant hormone signal transduction - Carya illinoinensis (pecan)
KEGG pathway cill04075
Organism: Carya illinoinensis (pecan) (Eukaryotes > Plants > Eudicots > Walnut family)
Projected from a reference pathway through KEGG orthologs, so not all of it need apply to this organism.
Class: Environmental Information Processing > Signal transduction

[Interactions and regulation (reference wiring, genes placed by orthology)]
Indole-3-acetate is linked to 122279612 [TIR1] group (122279612 [TIR1], 122316485 [TIR1], 122318154 [TIR1], 122306820 [AFB2_3], 122302234 [AFB2_3]) and the complex of 122309094 [TMK] group (122309094 [TMK], 122315681 [TMK], 122277459 [TMK], 122291838 [TMK], 122279418 [TMK], 122302929 [TMK], 122313425 [TMK]) + 122318857 [ABP] (relation type not given).
122279612 [TIR1] group inhibits 122276354 [IAA] group (122276354 [IAA], 122277751 [IAA], 122277758 [IAA], 122311916 [IAA], 122300632 [IAA], 122300727 [IAA], 122300729 [IAA], 122301006 [IAA], 122301027 [IAA], 122301080 [IAA], 122315111 [IAA], 122315129 [IAA], 122316006 [IAA], 122281900 [IAA], 122282225 [IAA], 122282796 [IAA], 122282805 [IAA], 122316523 [IAA], 122316713 [IAA], 122317088 [IAA], 122304857 [IAA], 122305062 [IAA], 122317777 [IAA], 122305271 [IAA], 122305272 [IAA], 122305400 [IAA], 122305760 [IAA], 122306084 [IAA], 122318516 [IAA], 122318984 [IAA], 122318994 [IAA], 122318998 [IAA], 122306715 [IAA], 122306877 [IAA], 122306988 [IAA], 122308253 [IAA]) by ubiquitination.
122276354 [IAA] group dissociates from 122309914 [ARF] group (122309914 [ARF], 122311380 [ARF], 122279354 [ARF], 122314953 [ARF], 122281532 [ARF], 122289875 [ARF], 122275729 [ARF], 122304250 [ARF], 122313953 [ARF], 122309645 [ARF], 122292145 [ARF], 122279376 [ARF], 122276636 [ARF], 122302285 [ARF], 122291955 [ARF], 122281478 [ARF], 122289657 [ARF], 122279101 [ARF], 122275766 [ARF]).
122309914 [ARF] group induces expression of 122276354 [IAA] group, 122296129 [GH3] group (122296129 [GH3], 122296138 [GH3], 122310898 [GH3], 122314011 [GH3], 122316779 [GH3], 122282971 [GH3], 122288982 [GH3], 122303865 [GH3], 122303945 [GH3], 122317459 [GH3], 122304794 [GH3]) and 122277243 [SAUR] group (122277243 [SAUR], 122295677 [SAUR], 122311160 [SAUR], 122311161 [SAUR], 122311162 [SAUR], 122311163 [SAUR], 122311164 [SAUR], 122311165 [SAUR], 122311166 [SAUR], 122311167 [SAUR], 122311168 [SAUR], 122311170 [SAUR], 122296922 [SAUR], 122312433 [SAUR], 122299704 [SAUR], 122279797 [SAUR], 122280111 [SAUR], 122314285 [SAUR], 122314286 [SAUR], 122314287 [SAUR], 122314288 [SAUR], 122314289 [SAUR], 122314290 [SAUR], 122314291 [SAUR], 122314293 [SAUR], 122314294 [SAUR], 122280568 [SAUR], 122280733 [SAUR], 122300842 [SAUR], 122300843 [SAUR], 122300847 [SAUR], 122315006 [SAUR], 122315207 [SAUR], 122281260 [SAUR], 122301886 [SAUR], 122301925 [SAUR], 122303191 [SAUR], 122283020 [SAUR], 122304230 [SAUR], 122318111 [SAUR], 122318194 [SAUR], 122290748 [SAUR], 122319045 [SAUR], 122319171 [SAUR], 122274187 [SAUR], 122274564 [SAUR], 122292664 [SAUR], 122293168 [SAUR], 122308948 [SAUR], 122309457 [SAUR], 122309242 [SAUR], 122311169 [SAUR], 122294383 [SAUR], 122301688 [SAUR]).
122309094 [TMK] group activates 122296490 [PMA1] group (122296490 [PMA1], 122279611 [PMA1], 122299875 [PMA1], 122300857 [PMA1], 122281411 [PMA1], 122302498 [PMA1], 122315886 [PMA1], 122316101 [PMA1], 122284931 [PMA1], 122289724 [PMA1], 122317806 [PMA1]), 122276354 [IAA] group and 122279607 [MKK4_5]/122300856 [MKK4_5] by phosphorylation.
122309094 [TMK] group inhibits 122311305 [TAA1]/122282695 [TAA1]/122289610 [TAA1] and 122295091 [PP2C] group (122295091 [PP2C], 122309637 [PP2C], 122296097 [PP2C], 122299279 [PP2C], 122281167 [PP2C], 122300941 [PP2C], 122301432 [PP2C], 122289709 [PP2C], 122304322 [PP2C], 122307597 [PP2C], 122292832 [PP2C], 122308189 [PP2C]) by phosphorylation.
122279607 [MKK4_5]/122300856 [MKK4_5] activates 122294474 [MPK3] group (122294474 [MPK3], 122292765 [MPK3], 122278483 [MPK6], 122300786 [MPK6]) by phosphorylation.
Zeatin/N6-(Delta2-Isopentenyl)-adenine/Dihydrozeatin is linked to 122311412 [AHK2_3_4] group (122311412 [AHK2_3_4], 122313200 [AHK2_3_4], 122313727 [AHK2_3_4], 122305467 [AHK2_3_4], 122306147 [AHK2_3_4], 122309311 [AHK2_3_4]) (relation type not given).
122311412 [AHK2_3_4] group activates 122295452 [AHP] group (122295452 [AHP], 122300479 [AHP], 122314911 [AHP], 122315586 [AHP], 122281949 [AHP], 122302826 [AHP], 122303300 [AHP], 122316797 [AHP], 122283915 [AHP], 122304089 [AHP], 122317951 [AHP], 122318544 [AHP], 122318697 [AHP], 122292350 [AHP], 122290839 [AHP], 122293393 [AHP]) by phosphorylation.
122295452 [AHP] group activates 122295895 [ARR-B] group (122295895 [ARR-B], 122311923 [ARR-B], 122312984 [ARR-B], 122299254 [ARR-B], 122317282 [ARR-B], 122318992 [ARR-B]) by phosphorylation.
122295895 [ARR-B] group induces expression of 122276319 [ARR-A] group (122276319 [ARR-A], 122294878 [ARR-A], 122295788 [ARR-A], 122312899 [ARR-A], 122299278 [ARR-A], 122279723 [ARR-A], 122282972 [ARR-A], 122292034 [ARR-A], 122308918 [ARR-A]).
Gibberellin A1/Gibberellin A4 is linked to 122316466 [GID1] group (122316466 [GID1], 122316604 [GID1], 122318968 [GID1], 122319401 [GID1]) (relation type not given).
122316466 [GID1] group activates 122310854 [DELLA] group (122310854 [DELLA], 122313382 [DELLA], 122302887 [DELLA], 122305080 [DELLA], 122307938 [DELLA]).
122310854 [DELLA] group dissociates from 122304074 [PIF3]/122317167 [PIF3].
122295444 [GID2] group (122295444 [GID2], 122298441 [GID2], 122298483 [GID2], 122301951 [GID2]) inhibits 122310854 [DELLA] group by ubiquitination.
Abscisate is linked to 122295553 [PYL] group (122295553 [PYL], 122295774 [PYL], 122311077 [PYL], 122311177 [PYL], 122278194 [PYL], 122278808 [PYL], 122312966 [PYL], 122299659 [PYL], 122280456 [PYL], 122282916 [PYL], 122289185 [PYL], 122289744 [PYL], 122292317 [PYL], 122275043 [PYL]) (relation type not given).
122295553 [PYL] group inhibits 122295091 [PP2C] group.
122295091 [PP2C] group inhibits 122311185 [SNRK2] group (122311185 [SNRK2], 122296538 [SNRK2], 122313444 [SNRK2], 122314128 [SNRK2], 122315675 [SNRK2], 122282554 [SNRK2], 122303654 [SNRK2], 122305228 [SNRK2], 122306209 [SNRK2], 122306806 [SNRK2], 122274322 [SNRK2], 122308457 [SNRK2], 122308893 [SNRK2]) by dephosphorylation.
122311185 [SNRK2] group activates 122296126 [ABF] group (122296126 [ABF], 122310742 [ABF], 122310865 [ABF], 122278075 [ABF], 122299106 [ABF], 122299363 [ABF], 122313278 [ABF], 122315229 [ABF], 122315733 [ABF], 122318276 [ABF], 122291670 [ABF], 122274355 [ABF], 122275907 [ABF], 122294111 [ABF], 122294469 [ABF], 122309575 [ABF]).
Ethylene is linked to 122277322 [ETR] group (122277322 [ETR], 122300704 [ETR], 122280761 [ETR], 122315621 [ETR], 122315922 [ETR]) (relation type not given).
122277322 [ETR] group activates 122277608 [CTR1]/122278776 [CTR1]/122291595 [CTR1].
122277608 [CTR1]/122278776 [CTR1]/122291595 [CTR1] indirectly inhibits 122279607 [MKK4_5]/122300856 [MKK4_5].
122279607 [MKK4_5]/122300856 [MKK4_5] activates 122278483 [MPK6]/122300786 [MPK6] by phosphorylation.
122278483 [MPK6]/122300786 [MPK6] indirectly activates 122277578 [EIN2]/122280091 [EIN2].
122277578 [EIN2]/122280091 [EIN2] activates 122294636 [EIN3] group (122294636 [EIN3], 122304575 [EIN3], 122291771 [EIN3], 122291842 [EIN3], 122292067 [EIN3], 122294399 [EIN3]).
122294636 [EIN3] group activates 122277123 [ERF1] group (122277123 [ERF1], 122300693 [ERF1], 122316790 [ERF1], 122305321 [ERF1], 122306897 [ERF1]).
122315666 [EBF1_2]/122305141 [EBF1_2]/122308379 [EBF1_2] inhibits 122294636 [EIN3] group by ubiquitination.
Brassinolide is linked to 122303506 [BRI1]/122307205 [BRI1] (relation type not given).
The complex of 122303506 [BRI1]/122307205 [BRI1] + 122310377 [BAK1]/122313202 [BAK1]/122313203 [BAK1] activates 122309815 [BSK] group (122309815 [BSK], 122311123 [BSK], 122280361 [BSK], 122280606 [BSK], 122314730 [BSK], 122289894 [BSK], 122318285 [BSK], 122292860 [BSK]) by phosphorylation.
The complex of 122303506 [BRI1]/122307205 [BRI1] + 122310377 [BAK1]/122313202 [BAK1]/122313203 [BAK1] dissociates from 122295536 [BKI1]/122298577 [BKI1].
(-)-Jasmonoyl-L-isoleucine is linked to 122301462 [COI-1]/122291815 [COI-1] (relation type not given).
122301462 [COI-1]/122291815 [COI-1] inhibits 122310940 [JAZ] group (122310940 [JAZ], 122297736 [JAZ], 122298445 [JAZ], 122312853 [JAZ], 122280500 [JAZ], 122313915 [JAZ], 122304255 [JAZ], 122308338 [JAZ], 122308877 [JAZ], 122300897 [JAZ]) by ubiquitination.
122310940 [JAZ] group dissociates from 122281465 [MYC2]/122289773 [MYC2].
122279274 [ASK6_7_9]/122307663 [ASK6_7_9]/122275940 [ASK6_7_9] inhibits 122296853 [BZR1_2]/122299819 [BZR1_2]/122307203 [BZR1_2] by phosphorylation.
122296853 [BZR1_2]/122299819 [BZR1_2]/122307203 [BZR1_2] induces expression of 122317243 [TCH4] group (122317243 [TCH4], 122274229 [TCH4], 122295558 [TCH4], 122314864 [TCH4], 122297682 [TCH4], 122315071 [TCH4], 122280610 [TCH4], 122316955 [TCH4]) and 122277180 [CYCD3] group (122277180 [CYCD3], 122295494 [CYCD3], 122296192 [CYCD3], 122298399 [CYCD3], 122312531 [CYCD3], 122305106 [CYCD3], 122308834 [CYCD3]).
Salicylate is linked to 122276115 [NPR1] group (122276115 [NPR1], 122277482 [NPR1], 122278282 [NPR1], 122278999 [NPR1], 122304340 [NPR1], 122307915 [NPR1]) (relation type not given).
122276115 [NPR1] group activates 122295221 [TGA] group (122295221 [TGA], 122311443 [TGA], 122278978 [TGA], 122313153 [TGA], 122299330 [TGA], 122280108 [TGA], 122303564 [TGA], 122290747 [TGA], 122291804 [TGA], 122307342 [TGA], 122275414 [TGA], 122275841 [TGA], 122294173 [TGA]).
122295221 [TGA] group induces expression of 122311029 [PR1] group (122311029 [PR1], 122311033 [PR1], 122311179 [PR1], 122311513 [PR1], 122311684 [PR1], 122312746 [PR1], 122312906 [PR1], 122299744 [PR1], 122299748 [PR1], 122299750 [PR1], 122299790 [PR1], 122299909 [PR1], 122313802 [PR1], 122313834 [PR1], 122315512 [PR1], 122309072 [PR1], 122309141 [PR1], 122309279 [PR1], 122309453 [PR1]).
122291425 [PSK] group (122291425 [PSK], 122315240 [PSK], 122301409 [PSK], 122294804 [PSK], 122309370 [PSK], 122301941 [PSK], 122279746 [PSK], 122277609 [PSK], 122319212 [PSK]) activates the complex of 122310724 [PSKR1]/122289919 [PSKR2]/122281394 [PSKR2] + 122310377 [BAK1]/122313202 [BAK1]/122313203 [BAK1] + 122295121 [CALM] group (122295121 [CALM], 122279429 [CALM], 122297664 [CALM], 122298534 [CALM], 122280106 [CALM], 122280107 [CALM], 122303101 [CALM], 122317849 [CALM], 122291865 [CALM], 122307777 [CALM], 122280850 [CALM]).
122310724 [PSKR1]/122289919 [PSKR2]/122281394 [PSKR2] activates 122276544 [CPK] group (122276544 [CPK], 122276677 [CPK], 122294470 [CPK], 122294763 [CPK], 122295087 [CPK], 122309662 [CPK], 122277481 [CPK], 122295901 [CPK], 122278093 [CPK], 122278960 [CPK], 122279209 [CPK], 122312311 [CPK], 122279802 [CPK], 122314867 [CPK], 122281748 [CPK], 122315710 [CPK], 122282728 [CPK], 122282792 [CPK], 122316897 [CPK], 122288926 [CPK], 122289710 [CPK], 122290017 [CPK], 122319106 [CPK], 122291492 [CPK], 122291532 [CPK], 122319263 [CPK], 122292300 [CPK], 122275060 [CPK], 122292960 [CPK], 122294227 [CPK], 122296452 [CPK], 122278972 [CPK], 122309249 [CPK], 122300072 [CPK], 122311452 [CPK], 122306026 [CPK]).
122310724 [PSKR1]/122289919 [PSKR2]/122281394 [PSKR2] activates 122318932 [CNGC17] via 3',5'-Cyclic GMP.
122276544 [CPK] group activates 122310845 [glnA] group (122310845 [glnA], 122298485 [glnA], 122300493 [glnA], 122302912 [glnA], 122307317 [glnA], 122274449 [glnA]) by phosphorylation.
122318932 [CNGC17] is linked to Potassium cation (relation type not given).
122318932 [CNGC17] activates 122295121 [CALM] group via Calcium cation.
122295121 [CALM] group activates 122315751 [YUCCA] group (122315751 [YUCCA], 122315800 [YUCCA], 122302981 [YUCCA], 122316877 [YUCCA], 122303587 [YUCCA], 122305022 [YUCCA], 122318182 [YUCCA], 122318272 [YUCCA], 122305796 [YUCCA], 122307873 [YUCCA], 122307952 [YUCCA]).
The complex of 122310724 [PSKR1]/122289919 [PSKR2]/122281394 [PSKR2] + 122310377 [BAK1]/122313202 [BAK1]/122313203 [BAK1] binds 122296490 [PMA1] group.
122296490 [PMA1] group is linked to H+ (relation type not given).

[Genes]
122276498: auxin transporter-like protein 2 [K13946]
122310664: auxin transporter-like protein 5 [K13946]
122310822: auxin transporter-like protein 3 [K13946]
122312378: auxin transporter-like protein 3 [K13946]
122312529: auxin transporter-like protein 5 [K13946]
122279734: auxin transporter-like protein 2 [K13946]
122301479: auxin transporter-like protein 1 [K13946]
122291941: auxin transporter-like protein 1 [K13946]
122276354: auxin-responsive protein IAA13 isoform X1 [K14484]
122277751: auxin-responsive protein IAA14-like [K14484]
122277758: auxin-induced protein 22B-like [K14484]
122311916: auxin-responsive protein IAA32-like [K14484]
122300632: auxin-responsive protein IAA13-like [K14484]
122300727: auxin-responsive protein IAA7-like [K14484]
122300729: auxin-responsive protein IAA4-like [K14484]
122301006: LOW QUALITY PROTEIN: auxin-responsive protein IAA26-like [K14484]
122301027: auxin-responsive protein IAA27-like [K14484]
122301080: auxin-responsive protein IAA1-like [K14484]
122315111: auxin-responsive protein IAA29 [K14484]
122315129: auxin-responsive protein IAA20-like [K14484]
122316006: auxin-responsive protein IAA9-like [K14484]
122281900: auxin-responsive protein IAA26-like [K14484]
122282225: auxin-responsive protein IAA27-like [K14484]
122282796: auxin-responsive protein IAA1-like [K14484]
122282805: auxin-induced protein IAA6-like [K14484]
122316523: auxin-responsive protein IAA9-like [K14484]
122316713: auxin-responsive protein IAA4-like [K14484]
122317088: auxin-responsive protein IAA16 [K14484]
122304857: auxin-responsive protein IAA27-like [K14484]
122305062: auxin-responsive protein IAA1-like [K14484]
122317777: auxin-responsive protein IAA16-like [K14484]
122305271: auxin-induced protein 22D-like [K14484]
122305272: auxin-induced protein AUX28-like [K14484]
122305400: auxin-responsive protein IAA11-like isoform X1 [K14484]
122305760: auxin-responsive protein IAA29-like [K14484]
122306084: auxin-responsive protein IAA11-like isoform X1 [K14484]
122318516: auxin-responsive protein IAA9-like [K14484]
122318984: auxin-responsive protein IAA29-like [K14484]
122318994: auxin-responsive protein IAA4-like [K14484]
122318998: auxin-responsive protein IAA9-like [K14484]
122306715: auxin-induced protein AUX28-like [K14484]
122306877: auxin-responsive protein IAA29-like [K14484]
122306988: auxin-induced protein 22D-like [K14484]
122308253: auxin-responsive protein IAA27-like isoform X1 [K14484]
122279612: protein TRANSPORT INHIBITOR RESPONSE 1-like [K14485]
122316485: protein TRANSPORT INHIBITOR RESPONSE 1-like [K14485]
122318154: protein TRANSPORT INHIBITOR RESPONSE 1-like isoform X1 [K14485]
122306820: protein AUXIN SIGNALING F-BOX 2-like [K27740]
122302234: protein AUXIN SIGNALING F-BOX 2-like [K27740]
122309914: auxin response factor 1 [K14486]
122311380: auxin response factor 18 isoform X1 [K14486]
122279354: auxin response factor 3-like [K14486]
122314953: auxin response factor 5 isoform X1 [K14486]
122281532: auxin response factor 9-like [K14486]
122289875: auxin response factor 9-like isoform X1 [K14486]
122275729: auxin response factor 3-like [K14486]
122304250: auxin response factor 19-like [K14486]
122313953: auxin response factor 17 [K14486]
122309645: auxin response factor 17-like [K14486]
122292145: auxin response factor 18-like [K14486]
122279376: auxin response factor 18-like [K14486]
122276636: auxin response factor 18-like [K14486]
122302285: auxin response factor 8-like isoform X1 [K14486]
122291955: auxin response factor 4 isoform X1 [K14486]
122281478: auxin response factor 2A-like [K14486]
122289657: auxin response factor 2B-like [K14486]
122279101: auxin response factor 6-like [K14486]
122275766: auxin response factor 6 [K14486]
122296129: probable indole-3-acetic acid-amido synthetase GH3.1 [K14487]
122296138: probable indole-3-acetic acid-amido synthetase GH3.1 [K14487]
122310898: probable indole-3-acetic acid-amido synthetase GH3.1 [K14487]
122314011: indole-3-acetic acid-amido synthetase GH3.17-like [K14487]
122316779: probable indole-3-acetic acid-amido synthetase GH3.6 [K14487]
122282971: indole-3-acetic acid-amido synthetase GH3.6 [K14487]
122288982: indole-3-acetic acid-amido synthetase GH3.6-like [K14487]
122303865: indole-3-acetic acid-amido synthetase GH3.6-like [K14487]
122303945: indole-3-acetic acid-amido synthetase GH3.10 isoform X1 [K14487]
122317459: putative indole-3-acetic acid-amido synthetase GH3.9 [K14487]
122304794: probable indole-3-acetic acid-amido synthetase GH3.1 [K14487]
122277243: auxin-responsive protein SAUR15-like [K14488]
122295677: auxin-induced protein 6B-like [K14488]
122311160: indole-3-acetic acid-induced protein ARG7-like [K14488]
122311161: auxin-induced protein 15A-like isoform X1 [K14488]
122311162: auxin-responsive protein SAUR21-like [K14488]
122311163: auxin-responsive protein SAUR50-like [K14488]
122311164: auxin-responsive protein SAUR23-like [K14488]
122311165: auxin-responsive protein SAUR23-like [K14488]
122311166: auxin-responsive protein SAUR21-like [K14488]
122311167: auxin-responsive protein SAUR22-like [K14488]
122311168: auxin-responsive protein SAUR23-like [K14488]
122311170: auxin-responsive protein SAUR21-like [K14488]
122296922: indole-3-acetic acid-induced protein ARG7-like [K14488]
122312433: auxin-responsive protein SAUR32-like [K14488]
122299704: auxin-responsive protein SAUR71-like [K14488]
122279797: auxin-induced protein 15A-like [K14488]
122280111: LOW QUALITY PROTEIN: auxin-responsive protein SAUR36 [K14488]
122314285: auxin-induced protein 15A-like [K14488]
122314286: auxin-induced protein 15A-like [K14488]
122314287: auxin-responsive protein SAUR23-like [K14488]
122314288: auxin-responsive protein SAUR50-like [K14488]
122314289: auxin-induced protein 15A-like [K14488]
122314290: auxin-induced protein 15A-like [K14488]
122314291: auxin-responsive protein SAUR23-like [K14488]
122314293: auxin-responsive protein SAUR21-like [K14488]
122314294: auxin-responsive protein SAUR23-like [K14488]
122280568: auxin-responsive protein SAUR36-like [K14488]
122280733: auxin-responsive protein SAUR71-like [K14488]
122300842: auxin-responsive protein SAUR36-like [K14488]
122300843: auxin-responsive protein SAUR72-like [K14488]
122300847: auxin-responsive protein SAUR72-like [K14488]
122315006: auxin-induced protein 6B-like [K14488]
122315207: auxin-responsive protein SAUR50-like [K14488]
122281260: auxin-responsive protein SAUR71-like [K14488]
122301886: auxin-responsive protein SAUR71-like [K14488]
122301925: auxin-responsive protein SAUR32-like [K14488]
122303191: auxin-responsive protein SAUR50-like [K14488]
122283020: auxin-responsive protein SAUR40-like [K14488]
122304230: uncharacterized protein LOC122304230 isoform X1 [K14488]
122318111: auxin-induced protein 6B-like [K14488]
122318194: auxin-responsive protein SAUR72-like [K14488]
122290748: auxin-responsive protein SAUR36-like [K14488]
122319045: auxin-responsive protein SAUR50-like [K14488]
122319171: auxin-responsive protein SAUR50-like [K14488]
122274187: auxin-responsive protein SAUR50-like [K14488]
122274564: auxin-responsive protein SAUR50-like [K14488]
122292664: auxin-responsive protein SAUR50 [K14488]
122293168: auxin-responsive protein SAUR36 [K14488]
122308948: auxin-responsive protein SAUR32 [K14488]
122309457: auxin-responsive protein SAUR32-like [K14488]
122309242: auxin-induced protein 15A-like [K14488]
122311169: auxin-responsive protein SAUR21-like [K14488]
122294383: auxin-responsive protein SAUR32-like [K14488]
122301688: auxin-responsive protein SAUR32-like [K14488]
122318857: auxin-binding protein T85 [K27415]
122309094: receptor protein kinase TMK1-like [K00924; EC 2.7.11.1]
122315681: receptor-like kinase TMK4 [K00924; EC 2.7.11.1]
122277459: receptor protein kinase TMK1-like [K00924; EC 2.7.11.1]
122291838: receptor protein kinase TMK1-like [K00924; EC 2.7.11.1]
122279418: receptor protein kinase TMK1-like [K00924; EC 2.7.11.1]
122302929: receptor protein kinase TMK1 [K00924; EC 2.7.11.1]
122313425: receptor protein kinase TMK1-like [K00924; EC 2.7.11.1]
122279607: mitogen-activated protein kinase kinase 5-like [K13413; EC 2.7.12.2]
122300856: mitogen-activated protein kinase kinase 5-like [K13413; EC 2.7.12.2]
122294474: mitogen-activated protein kinase 3-like [K20536; EC 2.7.11.24]
122292765: mitogen-activated protein kinase 3-like isoform X1 [K20536; EC 2.7.11.24]
122278483: mitogen-activated protein kinase homolog D5 [K14512; EC 2.7.11.24]
122300786: mitogen-activated protein kinase homolog MMK1-like [K14512; EC 2.7.11.24]
122311305: L-tryptophan--pyruvate aminotransferase 1 [K16903; EC 2.6.1.99]
122282695: tryptophan aminotransferase-related protein 2-like [K16903; EC 2.6.1.99]
122289610: tryptophan aminotransferase-related protein 2-like isoform X1 [K16903; EC 2.6.1.99]
122295091: probable protein phosphatase 2C 24 [K14497; EC 3.1.3.16]
122309637: probable protein phosphatase 2C 8 [K14497; EC 3.1.3.16]
122296097: protein phosphatase 2C 53-like [K14497; EC 3.1.3.16]
122299279: protein phosphatase 2C 53-like [K14497; EC 3.1.3.16]
122281167: protein phosphatase 2C 16-like isoform X1 [K14497; EC 3.1.3.16]
122300941: protein phosphatase 2C 16-like isoform X1 [K14497; EC 3.1.3.16]
122301432: protein phosphatase 2C 37-like [K14497; EC 3.1.3.16]
122289709: protein phosphatase 2C 51-like [K14497; EC 3.1.3.16]
122304322: protein phosphatase 2C 77 [K14497; EC 3.1.3.16]
122307597: probable protein phosphatase 2C 75 [K14497; EC 3.1.3.16]
122292832: probable protein phosphatase 2C 24 [K14497; EC 3.1.3.16]
122308189: protein phosphatase 2C 77-like [K14497; EC 3.1.3.16]
122296490: ATPase 8, plasma membrane-type [K01535; EC 7.1.2.1]
122279611: ATPase 10, plasma membrane-type [K01535; EC 7.1.2.1]
122299875: ATPase 8, plasma membrane-type-like [K01535; EC 7.1.2.1]
122300857: ATPase 10, plasma membrane-type-like [K01535; EC 7.1.2.1]
122281411: ATPase 11, plasma membrane-type [K01535; EC 7.1.2.1]
122302498: plasma membrane ATPase 1-like isoform X1 [K01535; EC 7.1.2.1]
122315886: plasma membrane ATPase isoform X1 [K01535; EC 7.1.2.1]
122316101: plasma membrane ATPase 4-like [K01535; EC 7.1.2.1]
122284931: ATPase 9, plasma membrane-type [K01535; EC 7.1.2.1]
122289724: ATPase 11, plasma membrane-type-like [K01535; EC 7.1.2.1]
122317806: plasma membrane ATPase 4 [K01535; EC 7.1.2.1]
122311412: histidine kinase 4-like [K14489; EC 2.7.13.3]
122313200: histidine kinase 3-like isoform X1 [K14489; EC 2.7.13.3]
122313727: histidine kinase 4-like isoform X1 [K14489; EC 2.7.13.3]
122305467: histidine kinase 2-like [K14489; EC 2.7.13.3]
122306147: histidine kinase 2-like isoform X1 [K14489; EC 2.7.13.3]
122309311: histidine kinase 3 isoform X1 [K14489; EC 2.7.13.3]
122295452: pseudo histidine-containing phosphotransfer protein 6-like isoform X1 [K14490]
122300479: histidine-containing phosphotransfer protein 1 [K14490]
122314911: histidine-containing phosphotransfer protein 5-like isoform X1 [K14490]
122315586: histidine-containing phosphotransfer protein 1-like isoform X1 [K14490]
122281949: histidine-containing phosphotransfer protein 4-like [K14490]
122302826: histidine-containing phosphotransfer protein 1-like [K14490]
122303300: histidine-containing phosphotransfer protein 4 [K14490]
122316797: histidine-containing phosphotransfer protein 4-like [K14490]
122283915: pseudo histidine-containing phosphotransfer protein 6-like [K14490]
122304089: histidine-containing phosphotransfer protein 4-like [K14490]
122317951: histidine-containing phosphotransfer protein 1-like [K14490]
122318544: histidine-containing phosphotransfer protein 1-like isoform X1 [K14490]
122318697: histidine-containing phosphotransfer protein 4-like [K14490]
122292350: histidine-containing phosphotransfer protein 1-like isoform X1 [K14490]
122290839: histidine-containing phosphotransfer protein 1-like [K14490]
122293393: histidine-containing phosphotransfer protein 2-like isoform X1 [K14490]
122295895: two-component response regulator ARR12-like isoform X1 [K14491]
122311923: two-component response regulator ARR11-like isoform X1 [K14491]
122312984: two-component response regulator ARR11-like [K14491]
122299254: two-component response regulator ARR12-like isoform X1 [K14491]
122317282: two-component response regulator ARR12-like isoform X1 [K14491]
122318992: two-component response regulator ARR12-like [K14491]
122276319: two-component response regulator ARR9 [K14492]
122294878: two-component response regulator ORR9-like [K14492]
122295788: two-component response regulator ORR9-like [K14492]
122312899: two-component response regulator ARR5-like [K14492]
122299278: two-component response regulator ORR10-like [K14492]
122279723: two-component response regulator ARR8-like [K14492]
122282972: two-component response regulator ARR15 [K14492]
122292034: two-component response regulator ORR9-like [K14492]
122308918: two-component response regulator ARR5-like [K14492]
122316466: gibberellin receptor GID1C-like [K14493; EC 3.-.-.-]
122316604: gibberellin receptor GID1B-like [K14493; EC 3.-.-.-]
122318968: gibberellin receptor GID1B-like [K14493; EC 3.-.-.-]
122319401: gibberellin receptor GID1C [K14493; EC 3.-.-.-]
122295444: F-box protein GID2-like [K14495]
122298441: F-box protein GID2-like [K14495]
122298483: F-box protein GID2-like [K14495]
122301951: F-box protein GID2-like [K14495]
122310854: DELLA protein GAIP-like [K14494]
122313382: DELLA protein GAIP-B-like [K14494]
122302887: DELLA protein GAI-like [K14494]
122305080: DELLA protein SLR1-like [K14494]
122307938: DELLA protein GAI-like [K14494]
122304074: transcription factor PIF3-like [K12126]
122317167: transcription factor PHYTOCHROME INTERACTING FACTOR-LIKE 15-like isoform X1 [K12126]
122295553: abscisic acid receptor PYL4-like [K14496]
122295774: abscisic acid receptor PYL2 [K14496]
122311077: abscisic acid receptor PYL9-like [K14496]
122311177: abscisic acid receptor PYL8 [K14496]
122278194: abscisic acid receptor PYL4-like [K14496]
122278808: abscisic acid receptor PYL12-like [K14496]
122312966: abscisic acid receptor PYL8-like [K14496]
122299659: abscisic acid receptor PYL3-like [K14496]
122280456: abscisic acid receptor PYL3-like isoform X1 [K14496]
122282916: abscisic acid receptor PYR1-like isoform X1 [K14496]
122289185: abscisic acid receptor PYR1-like [K14496]
122289744: abscisic acid receptor PYL8-like [K14496]
122292317: abscisic acid receptor PYL4-like [K14496]
122275043: abscisic acid receptor PYL4 [K14496]
122311185: serine/threonine-protein kinase SRK2E isoform X1 [K14498; EC 2.7.11.1]
122296538: serine/threonine-protein kinase SRK2I [K14498; EC 2.7.11.1]
122313444: serine/threonine-protein kinase SRK2E-like [K14498; EC 2.7.11.1]
122314128: serine/threonine-protein kinase SRK2A-like [K14498; EC 2.7.11.1]
122315675: serine/threonine-protein kinase SAPK2 isoform X1 [K14498; EC 2.7.11.1]
122282554: serine/threonine-protein kinase SAPK3-like isoform X1 [K14498; EC 2.7.11.1]
122303654: serine/threonine-protein kinase SAPK2-like [K14498; EC 2.7.11.1]
122305228: serine/threonine-protein kinase SRK2A isoform X1 [K14498; EC 2.7.11.1]
122306209: serine/threonine-protein kinase SRK2I-like isoform X1 [K14498; EC 2.7.11.1]
122306806: serine/threonine-protein kinase SAPK1-like isoform X1 [K14498; EC 2.7.11.1]
122274322: serine/threonine-protein kinase SAPK2-like isoform X1 [K14498; EC 2.7.11.1]
122308457: serine/threonine-protein kinase SRK2A-like isoform X1 [K14498; EC 2.7.11.1]
122308893: serine/threonine-protein kinase SRK2A-like [K14498; EC 2.7.11.1]
122296126: G-box-binding factor 4-like isoform X1 [K14432]
122310742: bZIP transcription factor 12-like [K14432]
122310865: ABSCISIC ACID-INSENSITIVE 5-like protein 7 [K14432]
122278075: protein ABSCISIC ACID-INSENSITIVE 5-like isoform X1 [K14432]
122299106: ABSCISIC ACID-INSENSITIVE 5-like protein 5 isoform X1 [K14432]
122299363: ABSCISIC ACID-INSENSITIVE 5-like protein 5 [K14432]
122313278: ABSCISIC ACID-INSENSITIVE 5-like protein 6 isoform X1 [K14432]
122315229: protein FD isoform X1 [K14432]
122315733: protein FD-like isoform X1 [K14432]
122318276: protein FD-like [K14432]
122291670: ABSCISIC ACID-INSENSITIVE 5-like protein 2 isoform X1 [K14432]
122274355: protein FD-like [K14432]
122275907: protein ABSCISIC ACID-INSENSITIVE 5-like [K14432]
122294111: ABSCISIC ACID-INSENSITIVE 5-like protein 2 isoform X1 [K14432]
122294469: ABSCISIC ACID-INSENSITIVE 5-like protein 2 [K14432]
122309575: ABSCISIC ACID-INSENSITIVE 5-like protein 3 isoform X1 [K14432]
122277322: ethylene receptor 2-like [K14509; EC 2.7.13.-]
122300704: ethylene receptor 2-like [K14509; EC 2.7.13.-]
122280761: ethylene receptor isoform X1 [K14509; EC 2.7.13.-]
122315621: ethylene response sensor 1 isoform X1 [K14509; EC 2.7.13.-]
122315922: protein EIN4 [K14509; EC 2.7.13.-]
122277608: serine/threonine-protein kinase CTR1-like [K14510; EC 2.7.11.1]
122278776: serine/threonine-protein kinase CTR1 isoform X1 [K14510; EC 2.7.11.1]
122291595: serine/threonine-protein kinase CTR1-like [K14510; EC 2.7.11.1]
122277578: ethylene-insensitive protein 2-like [K14513]
122280091: ethylene-insensitive protein 2-like isoform X1 [K14513]
122294636: ETHYLENE INSENSITIVE 3-like 3 protein [K14514]
122304575: LOW QUALITY PROTEIN: putative ETHYLENE INSENSITIVE 3-like 4 protein [K14514]
122291771: ETHYLENE INSENSITIVE 3-like 1 protein [K14514]
122291842: LOW QUALITY PROTEIN: ETHYLENE INSENSITIVE 3-like 1 protein [K14514]
122292067: ETHYLENE INSENSITIVE 3-like 3 protein [K14514]
122294399: ETHYLENE INSENSITIVE 3-like 1 protein [K14514]
122315666: EIN3-binding F-box protein 1-like isoform X1 [K14515]
122305141: EIN3-binding F-box protein 1-like [K14515]
122308379: EIN3-binding F-box protein 1-like [K14515]
122277123: ethylene-responsive transcription factor 1B [K14516]
122300693: ethylene-response factor C3-like [K14516]
122316790: ethylene-response factor C3-like [K14516]
122305321: ethylene-response factor C3-like [K14516]
122306897: ethylene-response factor C3-like [K14516]
122310377: BRASSINOSTEROID INSENSITIVE 1-associated receptor kinase 1-like isoform X1 [K13416; EC 2.7.10.1, 2.7.11.1]
122313202: BRASSINOSTEROID INSENSITIVE 1-associated receptor kinase 1-like isoform X1 [K13416; EC 2.7.10.1, 2.7.11.1]
122313203: BRASSINOSTEROID INSENSITIVE 1-associated receptor kinase 1-like isoform X1 [K13416; EC 2.7.10.1, 2.7.11.1]
122303506: systemin receptor SR160 [K13415; EC 2.7.10.1, 2.7.11.1]
122307205: brassinosteroid LRR receptor kinase-like [K13415; EC 2.7.10.1, 2.7.11.1]
122295536: BRI1 kinase inhibitor 1-like [K14499]
122298577: BRI1 kinase inhibitor 1-like [K14499]
122309815: serine/threonine-protein kinase BSK3-like [K14500; EC 2.7.11.1]
122311123: serine/threonine-protein kinase BSK1 isoform X1 [K14500; EC 2.7.11.1]
122280361: serine/threonine-protein kinase BSK7-like isoform X1 [K14500; EC 2.7.11.1]
122280606: serine/threonine-protein kinase BSK2 isoform X1 [K14500; EC 2.7.11.1]
122314730: serine/threonine-protein kinase BSK1-like [K14500; EC 2.7.11.1]
122289894: serine/threonine-protein kinase BSK7-like [K14500; EC 2.7.11.1]
122318285: serine/threonine-protein kinase BSK1-like isoform X1 [K14500; EC 2.7.11.1]
122292860: serine/threonine-protein kinase BSK2-like [K14500; EC 2.7.11.1]
122279274: shaggy-related protein kinase eta [K14502; EC 2.7.11.1]
122307663: shaggy-related protein kinase eta isoform X1 [K14502; EC 2.7.11.1]
122275940: shaggy-related protein kinase eta-like [K14502; EC 2.7.11.1]
122296853: BES1/BZR1 homolog protein 2-like [K14503]
122299819: protein BRASSINAZOLE-RESISTANT 1-like [K14503]
122307203: BES1/BZR1 homolog protein 2-like [K14503]
122317243: probable xyloglucan endotransglucosylase/hydrolase protein 23 [K14504; EC 2.4.1.207]
122274229: probable xyloglucan endotransglucosylase/hydrolase protein 23 [K14504; EC 2.4.1.207]
122295558: xyloglucan endotransglucosylase/hydrolase protein 22-like [K14504; EC 2.4.1.207]
122314864: xyloglucan endotransglucosylase/hydrolase protein 22-like [K14504; EC 2.4.1.207]
122297682: probable xyloglucan endotransglucosylase/hydrolase protein 23 [K14504; EC 2.4.1.207]
122315071: probable xyloglucan endotransglucosylase/hydrolase protein 23 [K14504; EC 2.4.1.207]
122280610: xyloglucan endotransglucosylase/hydrolase protein 22-like [K14504; EC 2.4.1.207]
122316955: probable xyloglucan endotransglucosylase/hydrolase protein 23 [K14504; EC 2.4.1.207]
122277180: cyclin-D3-1-like [K14505]
122295494: cyclin-D3-3-like [K14505]
122296192: cyclin-D3-2-like [K14505]
122298399: cyclin-D3-1-like [K14505]
122312531: cyclin-D3-1-like [K14505]
122305106: cyclin-D3-2 isoform X1 [K14505]
122308834: cyclin-D3-1-like [K14505]
122310967: jasmonoyl--L-amino acid synthetase JAR4-like [K14506; EC 6.3.2.52]
122299570: jasmonoyl--L-amino acid synthetase JAR4-like isoform X1 [K14506; EC 6.3.2.52]
122301462: coronatine-insensitive protein 1-like [K13463]
122291815: coronatine-insensitive protein 1 [K13463]
122310940: protein TIFY 6B-like isoform X1 [K13464]
122297736: protein TIFY 6B-like isoform X1 [K13464]
122298445: protein TIFY 6B isoform X1 [K13464]
122312853: protein TIFY 9-like [K13464]
122280500: protein TIFY 10B-like [K13464]
122313915: protein TIFY 6B-like isoform X1 [K13464]
122304255: protein TIFY 10A-like [K13464]
122308338: protein TIFY 10A-like isoform X1 [K13464]
122308877: protein TIFY 9-like [K13464]
122300897: protein TIFY 10A-like isoform X1 [K13464]
122281465: transcription factor MYC2-like [K13422]
122289773: transcription factor MYC2-like [K13422]
122276115: BTB/POZ domain and ankyrin repeat-containing protein NPR1-like isoform X1 [K14508]
122277482: BTB/POZ domain and ankyrin repeat-containing protein NOOT2-like isoform X1 [K14508]
122278282: BTB/POZ domain and ankyrin repeat-containing protein NOOT2-like [K14508]
122278999: BTB/POZ domain and ankyrin repeat-containing protein NPR1-like [K14508]
122304340: BTB/POZ domain and ankyrin repeat-containing protein NPR1 [K14508]
122307915: BTB/POZ domain and ankyrin repeat-containing protein NPR1-like [K14508]
122295221: transcription factor TGA9-like isoform X1 [K14431]
122311443: transcription factor TGA3-like [K14431]
122278978: transcription factor TGA2.3-like isoform X1 [K14431]
122313153: transcription factor TGA7-like isoform X1 [K14431]
122299330: transcription factor TGA2.3-like isoform X1 [K14431]
122280108: bZIP transcription factor TGA10-like isoform X1 [K14431]
122303564: transcription factor TGA1 [K14431]
122290747: transcription factor TGA9-like isoform X1 [K14431]
122291804: transcription factor TGA2-like [K14431]
122307342: transcription factor TGA4-like isoform X1 [K14431]
122275414: bZIP transcription factor TGA10-like isoform X1 [K14431]
122275841: transcription factor HBP-1b(c38)-like isoform X1 [K14431]
122294173: transcription factor TGA2.2-like isoform X1 [K14431]
122311029: pathogenesis-related protein 1-like [K13449]
122311033: pathogenesis-related protein 1-like [K13449]
122311179: pathogenesis-related protein 1-like [K13449]
122311513: basic form of pathogenesis-related protein 1-like [K13449]
122311684: basic form of pathogenesis-related protein 1-like [K13449]
122312746: basic form of pathogenesis-related protein 1-like [K13449]
122312906: basic form of pathogenesis-related protein 1-like [K13449]
122299744: basic form of pathogenesis-related protein 1-like [K13449]
122299748: basic form of pathogenesis-related protein 1-like [K13449]
122299750: basic form of pathogenesis-related protein 1-like [K13449]
122299790: basic form of pathogenesis-related protein 1-like [K13449]
122299909: basic form of pathogenesis-related protein 1-like [K13449]
122313802: pathogenesis-related protein 1-like [K13449]
122313834: pathogenesis-related protein 1-like [K13449]
122315512: pathogenesis-related protein PRB1-2-like [K13449]
122309072: pathogenesis-related protein 1-like [K13449]
122309141: pathogenesis-related protein 1-like [K13449]
122309279: basic form of pathogenesis-related protein 1-like [K13449]
122309453: pathogenesis-related protein 1-like [K13449]
122291425: putative phytosulfokines 6 isoform X1 [K27627]
122315240: phytosulfokines-like [K27627]
122301409: phytosulfokines 3-like [K27627]
122294804: putative phytosulfokines 6 [K27627]
122309370: phytosulfokines-like [K27627]
122301941: phytosulfokines-like [K27627]
122279746: putative phytosulfokines 6 [K27627]
122277609: putative phytosulfokines 6 [K27627]
122319212: phytosulfokines-like [K27627]
122310724: phytosulfokine receptor 1 [K27625; EC 2.7.11.1, 4.6.1.2]
122289919: phytosulfokine receptor 2-like [K27626; EC 2.7.11.1]
122281394: phytosulfokine receptor 2 [K27626; EC 2.7.11.1]
122295121: calmodulin-2/4-like isoform X1 [K02183]
122279429: calmodulin-7 [K02183]
122297664: calmodulin-like [K02183]
122298534: calmodulin [K02183]
122280106: calmodulin-7 [K02183]
122280107: calmodulin-7 [K02183]
122303101: probable calcium-binding protein CML45 [K02183]
122317849: calcium-binding protein CP1 [K02183]
122291865: calmodulin-like [K02183]
122307777: probable calcium-binding protein CML46 [K02183]
122280850: probable calcium-binding protein CML45 [K02183]
122276544: calcium-dependent protein kinase 32-like [K13412; EC 2.7.11.1]
122276677: calcium-dependent protein kinase 13-like [K13412; EC 2.7.11.1]
122294470: calcium-dependent protein kinase 24-like [K13412; EC 2.7.11.1]
122294763: calcium-dependent protein kinase 34-like [K13412; EC 2.7.11.1]
122295087: calcium-dependent protein kinase 8-like [K13412; EC 2.7.11.1]
122309662: calcium-dependent protein kinase 26 isoform X1 [K13412; EC 2.7.11.1]
122277481: calcium-dependent protein kinase 26-like [K13412; EC 2.7.11.1]
122295901: calcium-dependent protein kinase SK5-like [K13412; EC 2.7.11.1]
122278093: calcium-dependent protein kinase 26-like [K13412; EC 2.7.11.1]
122278960: calcium-dependent protein kinase 2-like [K13412; EC 2.7.11.1]
122279209: calcium-dependent protein kinase 13 [K13412; EC 2.7.11.1]
122312311: calcium-dependent protein kinase 26 [K13412; EC 2.7.11.1]
122279802: calcium-dependent protein kinase 8-like [K13412; EC 2.7.11.1]
122314867: calcium-dependent protein kinase 11-like isoform X1 [K13412; EC 2.7.11.1]
122281748: calcium-dependent protein kinase 2-like isoform X1 [K13412; EC 2.7.11.1]
122315710: calcium-dependent protein kinase 29 [K13412; EC 2.7.11.1]
122282728: calcium-dependent protein kinase 1-like [K13412; EC 2.7.11.1]
122282792: calcium-dependent protein kinase 10-like [K13412; EC 2.7.11.1]
122316897: calcium-dependent protein kinase 28-like [K13412; EC 2.7.11.1]
122288926: calcium-dependent protein kinase 10-like isoform X1 [K13412; EC 2.7.11.1]
122289710: calcium-dependent protein kinase 2-like [K13412; EC 2.7.11.1]
122290017: calcium-dependent protein kinase 1-like [K13412; EC 2.7.11.1]
122319106: calcium-dependent protein kinase 28 isoform X1 [K13412; EC 2.7.11.1]
122291492: calcium-dependent protein kinase 34-like [K13412; EC 2.7.11.1]
122291532: calcium-dependent protein kinase 1-like isoform X1 [K13412; EC 2.7.11.1]
122319263: calcium-dependent protein kinase 11-like [K13412; EC 2.7.11.1]
122292300: calcium-dependent protein kinase 7-like [K13412; EC 2.7.11.1]
122275060: calcium-dependent protein kinase 20-like [K13412; EC 2.7.11.1]
122292960: calcium and calcium/calmodulin-dependent serine/threonine-protein kinase-like [K13412; EC 2.7.11.1]
122294227: calcium-dependent protein kinase 1-like [K13412; EC 2.7.11.1]
122296452: CDPK-related kinase 5-like [K13412; EC 2.7.11.1]
122278972: CDPK-related kinase 7-like [K13412; EC 2.7.11.1]
122309249: CDPK-related protein kinase-like isoform X1 [K13412; EC 2.7.11.1]
122300072: CDPK-related kinase 3-like [K13412; EC 2.7.11.1]
122311452: CDPK-related kinase 4-like [K13412; EC 2.7.11.1]
122306026: CDPK-related kinase 5-like [K13412; EC 2.7.11.1]
122310845: glutamine synthetase nodule isozyme-like [K01915; EC 6.3.1.2]
122298485: glutamine synthetase nodule isozyme-like isoform X1 [K01915; EC 6.3.1.2]
122300493: glutamine synthetase leaf isozyme, chloroplastic [K01915; EC 6.3.1.2]
122302912: glutamine synthetase cytosolic isozyme [K01915; EC 6.3.1.2]
122307317: glutamine synthetase cytosolic isozyme 1 [K01915; EC 6.3.1.2]
122274449: glutamine synthetase leaf isozyme, chloroplastic-like isoform X1 [K01915; EC 6.3.1.2]
122318932: cyclic nucleotide-gated ion channel 17-like [K27629]
122315751: probable indole-3-pyruvate monooxygenase YUCCA10 [K11816; EC 1.14.13.168]
122315800: indole-3-pyruvate monooxygenase YUCCA6-like [K11816; EC 1.14.13.168]
122302981: probable indole-3-pyruvate monooxygenase YUCCA7 [K11816; EC 1.14.13.168]
122316877: probable indole-3-pyruvate monooxygenase YUCCA4 [K11816; EC 1.14.13.168]
122303587: probable indole-3-pyruvate monooxygenase YUCCA10 [K11816; EC 1.14.13.168]
122305022: indole-3-pyruvate monooxygenase YUCCA2-like [K11816; EC 1.14.13.168]
122318182: probable indole-3-pyruvate monooxygenase YUCCA4 [K11816; EC 1.14.13.168]
122318272: indole-3-pyruvate monooxygenase YUCCA6-like [K11816; EC 1.14.13.168]
122305796: probable indole-3-pyruvate monooxygenase YUCCA5 [K11816; EC 1.14.13.168]
122307873: indole-3-pyruvate monooxygenase YUCCA2-like [K11816; EC 1.14.13.168]
122307952: probable indole-3-pyruvate monooxygenase YUCCA8 [K11816; EC 1.14.13.168]
122291803: U-box domain-containing protein 13-like [K27628; EC 2.3.2.27]
